RNA polymerase in Victivallales bacterium CCUG 44730

Genome GCA_002998355.1 (Other_Bacteria); 7 of 16 orthologous groups present.

- RpoA, DNA-directed RNA polymerase, alpha subunit/40 kD subunit (COG0202): C5Q97_15945 (AVM46122.1, 338 aa)
- RpoB, DNA-directed RNA polymerase, beta subunit/140 kD subunit (COG0085): C5Q97_13610 (AVM45680.1, 1273 aa)
- RpoC, DNA-directed RNA polymerase, beta' subunit/160 kD subunit (COG0086): C5Q97_13615 (AVM47266.1, 1455 aa)
- RpoD, DNA-directed RNA polymerase, sigma subunit (sigma70/sigma32) (COG0568): C5Q97_08045 (AVM44669.1, 290 aa), C5Q97_09950 (AVM45002.1, 507 aa), C5Q97_13125 (AVM47263.1, 273 aa)
- RpoE, DNA-directed RNA polymerase specialized sigma subunit, sigma24 family (COG1595): C5Q97_01135 (AVM43379.1, 242 aa), C5Q97_01150 (AVM43382.1, 196 aa), C5Q97_02755 (AVM43678.1, 175 aa), C5Q97_02975 (AVM43716.1, 216 aa), C5Q97_10755 (AVM45152.1, 195 aa), C5Q97_11840 (AVM45352.1, 187 aa)
- RpoN, DNA-directed RNA polymerase specialized sigma subunit, sigma54 homolog (COG1508): C5Q97_16985 (AVM46307.1, 470 aa)
- RpoZ, DNA-directed RNA polymerase, subunit K/omega (COG1758): C5Q97_20745 (AVM47017.1, 88 aa)
Not found in this genome: RpoE (COG3343), RpoEps (COG5503), RpoF (COG1460), FliA (COG1191), RPB5 (COG2012), RPB7 (COG1095), RPB9 (COG1594), RPB11 (COG1761), RPC10 (COG1996)
